One subsystem of AGORA2 Leuconostoc gelidum KCTC 3527, a genome-scale metabolic model of Leuconostoc gelidum KCTC 3527, version 2.01: 3 reactions and 2 genes.
Reactions are grouped by the subsystem they have in other AGORA2 strains.

1. 2-Hydroxy-3-oxoadipate glyoxylate-lyase (carboxylating)
   2-Hydroxy-3-oxoadipate + CO2 <=> 2-Oxoglutarate + glyoxylate + H+  (cytoplasm)
   Genes: EUI_RS0105420

2. tartronate semialdehyde reductase irreversible
   2-Hydroxy-3-oxopropanoate + H+ + NADH => D-glycerate + NAD+  (cytoplasm)
   Genes: EUI_RS0101540 or EUI_RS0101540

3. tartronate semialdehyde reductase, NADP, EC 1.1.1.60
   2-Hydroxy-3-oxopropanoate + H+ + NADPH <=> D-glycerate + NADP+  (cytoplasm)
   Genes: EUI_RS0101540 or EUI_RS0101540

Genes: EUI_RS0105420, EUI_RS0101540

Subsystem: Glyoxylate and dicarboxylate metabolism